Fatty acid beta-oxidation in Capnocytophaga felis

Class: Lipid metabolism. Proteins placed by automatic annotation (unreviewed entries).

Member: 3-hydroxyacyl-CoA dehydrogenase (EC 1.1.1.35). Genes: RCZ01_17350 (A0A5M4BA06)
  a (3S)-3-hydroxyacyl-CoA + NAD(+) = a 3-oxoacyl-CoA + NADH + H(+) [RHEA:22432]
